Pathway: Protein processing in endoplasmic reticulum - Terriglobus saanensis
KEGG pathway tsa04141
Organism: Terriglobus saanensis (Prokaryotes > Bacteria > Acidobacteriota > Terriglobus)
The steps and any description are KEGG's general ones. This genome's genes are matched to them by orthology.
Class: Genetic Information Processing > Folding, sorting and degradation

The endoplasmic reticulum (ER) is a subcellular organelle where proteins are folded with the help of lumenal chaperones. Newly synthesized peptides enter the ER via the sec61 pore and are glycosylated. Correctly folded proteins are packaged into transport vesicles that shuttle them to the Golgi complex. Misfolded proteins are retained within the ER lumen in complex with molecular chaperones. Proteins that are terminally misfolded bind to BiP and are directed toward degradation through the proteasome in a process called ER-associated degradation (ERAD). Accumulation of misfolded proteins in the ER causes ER stress and activates a signaling pathway called the unfolded protein response (UPR). In certain severe situations, however, the protective mechanisms activated by the UPR are not sufficient to restore normal ER function and cells die by apoptosis.

[Genes]
* AciPR4_2138: Heat shock protein Hsp90-like protein [K04079]
* AciPR4_3950: heat shock protein Hsp20 [K13993]
